# Solute transport > channels > calcium-dependent anion channel (Ca-ClC)

Organism: Ananas comosus
Source: MapMan bin assignment (PLAZA 5.0)

Genes assigned to this bin (1):
- LOC109717422 (anoctamin-like protein Os01g0706700)

Identifier: 24.3.14
Parent bin: Solute transport > channels
